A KEGG organism pathway
Organism: Levyella massiliensis HGL1
Derived from the reference map by orthology, which does not show that the pathway is active here.
Only part of this genome's gene assignments is listed here.

## Reactions
* D-Ribose 5-phosphate + D-Glyceraldehyde 3-phosphate + L-Glutamine => Pyridoxal phosphate. D-Ribose 5-phosphate + D-Glyceraldehyde 3-phosphate + L-Glutamine <=> Pyridoxal phosphate + L-Glutamate + 3 H2O + Orthophosphate (R10089, EC 4.3.3.6). Catalysed by pyridoxal 5'-phosphate synthase pdxS subunit: pdxS (ACRQSI_02875).

This pathway is Vitamin B6 metabolism - Levyella massiliensis HGL1.
KEGG pathway lmas00750
Class: Metabolism > Metabolism of cofactors and vitamins
